Histidine metabolism in Pseudogulbenkiania sp. (strain NH8B)
Subsystem of Path2Models BMID000000141975, a genome-scale metabolic model of Pseudogulbenkiania sp. (strain NH8B). It holds 15 reactions and 19 genes.
The model assigns no subsystems; reactions are grouped by the KEGG pathway of their KEGG reaction, so a group may be only a fragment of its pathway. Arrows are two-way because the pipeline did not curate directions.

reaction | equation | compartment | EC | gene rule | PMID
N-Formyl-L-glutamate amidohydrolase | formate + L-glutamate <=> N-formyl-L-glutamate(2-) + H2O | intracellular | 3.5.1.68 | NH8B_3768 | -
N-Formimino-L-glutamate iminohydrolase | H2O + N-formimidoyl-L-glutamate(1-) <=> N-formyl-L-glutamate(2-) + NH4(+) | intracellular | 3.5.3.13 | NH8B_3769 | -
L-histidine ammonia-lyase (urocanate-forming) | NH4(+) + trans-urocanate <=> L-histidine zwitterion | intracellular | 4.3.1.3 | NH8B_4085 | -
L-histidinal:NAD+ oxidoreductase | H2O + L-histidinal + NAD(+) <=> 2 H(+) + NADH(2-) + L-histidine zwitterion | intracellular | 1.1.1.23 | NH8B_3833 | -
Imidazole acetaldehyde:NAD+ oxidoreductase | 2 H(+) + NADH(2-) + imidazole-4-acetate <=> imidazole-4-acetaldehyde + H2O + NAD(+) | intracellular | 1.2.1.3 | NH8B_2544 or NH8B_3453 | -
L-Histidinol:NAD+ oxidoreductase | H(+) + NADH(2-) + L-histidinal <=> L-histidinol(1+) + NAD(+) | intracellular | 1.1.1.23 | NH8B_3833 | -
4-imidazolone-5-propanoate amidohydrolase | H(+) + H2O + 4-Imidazolone-5-propanoate <=> H(+) + N-formimidoyl-L-glutamate(1-) | intracellular | 3.5.2.7 | NH8B_4083 | -
4,5-Dihydro-4-oxo-5-imidazolepropanoate hydro-lyase | H(+) + 4-Imidazolone-5-propanoate <=> H(+) + H2O + trans-urocanate | intracellular | 4.2.1.49 | NH8B_4084 | -
1-(5-phospho-D-ribosyl)-ATP:diphosphate phospho-alpha-D-ribosyl-transferase | ATP + 5-phosphoribosyl diphosphate <=> diphosphate(3-) + 1-(5-phospho-D-ribosyl)-ATP | intracellular | 2.4.2.17 | NH8B_3148 or NH8B_3834 | -
Phosphoribosyl-ATP pyrophosphohydrolase | H(+) + diphosphate(3-) + 1-(5-phosphoribosyl)-5'-AMP <=> 1-(5-phospho-D-ribosyl)-ATP + H2O | intracellular | 3.6.1.31 | NH8B_3826 | -
5-Amino-2-oxopentanoate:2-oxoglutarate aminotransferase | 3-(imidazol-4-yl)-2-oxopropyl phosphate(2-) + L-glutamate <=> L-histidinol phosphate(1-) + 2-oxoglutarate | intracellular | 2.6.1.9 | NH8B_3762 or NH8B_3832 or NH8B_4017 | -
D-erythro-1-(Imidazol-4-yl)glycerol 3-phosphate hydro-lyase | 3-(imidazol-4-yl)-2-oxopropyl phosphate(2-) + H2O <=> D-erythro-1-(imidazol-4-yl)glycerol 3-phosphate(2-) | intracellular | 4.2.1.19 | NH8B_3831 | -
R04558 | H(+) + D-erythro-1-(imidazol-4-yl)glycerol 3-phosphate(2-) + 5-amino-1-(5-phospho-D-ribosyl)imidazole-4-carboxamide(2-) + L-glutamate <=> 5-[(5-phospho-1-deoxy-D-ribulos-1-ylimino)methylamino]-1-(5-phospho-D-ribosyl)imidazole-4-carboxamide + L-glutamine zwitterion | intracellular | 2.4.2.-, 4.1.3.- | NH8B_3828 or NH8B_3830 | -
N-(5'-Phospho-D-ribosylformimino)-5-amino-1- (5''-phospho-D-ribosyl)-4-imidazolecarboxamide ketol-isomerase | 1-(5-phospho-D-ribosyl)-5-[(5-phospho-D-ribosylamino)methylideneamino]imidazole-4-carboxamide(4-) <=> 5-[(5-phospho-1-deoxy-D-ribulos-1-ylimino)methylamino]-1-(5-phospho-D-ribosyl)imidazole-4-carboxamide | intracellular | 5.3.1.16 | NH8B_3829 | -
1-(5-phospho-D-ribosyl)-AMP 1,6-hydrolase | 1-(5-phospho-D-ribosyl)-5-[(5-phospho-D-ribosylamino)methylideneamino]imidazole-4-carboxamide(4-) <=> 1-(5-phosphoribosyl)-5'-AMP + H2O | intracellular | 3.5.4.19 | NH8B_3827 | -

Genes: NH8B_3769, NH8B_3768, NH8B_4083, NH8B_4084, NH8B_4085, NH8B_2544, NH8B_3453, NH8B_3148, NH8B_3834, NH8B_3833, NH8B_3762, NH8B_3832, NH8B_4017, NH8B_3831, NH8B_3829, NH8B_3827, NH8B_3826, NH8B_3828, NH8B_3830